Organism: Citrus clementina
Source: MapMan bin assignment (PLAZA 5.0)

Genes assigned to this bin (15):
- LOC18037531 (probable ubiquitin-conjugating enzyme E2 16)
- LOC18047202 (ubiquitin-conjugating enzyme E2 2)
- LOC18038961 (ubiquitin-conjugating enzyme E2 22)
- LOC18046596 (ubiquitin-conjugating enzyme E2 2)
- LOC18043727 (ubiquitin-conjugating enzyme E2 27)
- LOC18051997 (ubiquitin-conjugating enzyme E2 36)
- LOC18050029 (ubiquitin-conjugating enzyme E2 36)
- LOC18031857 (ubiquitin-conjugating enzyme E2 32)
- LOC18047718 (ubiquitin-conjugating enzyme E2-23 kDa)
- LOC18041720 (probable ubiquitin-conjugating enzyme E2 16)
- LOC18045163 (ubiquitin-conjugating enzyme E2 2)
- LOC18036307 (ubiquitin-conjugating enzyme E2 34)
- LOC18048557 (ubiquitin-conjugating enzyme E2 4)
- LOC18050577 (ubiquitin-conjugating enzyme E2-23 kDa)
- LOC18050182 (ubiquitin-conjugating enzyme E2 2)

MapMan bin: Protein homeostasis > ubiquitin-proteasome system > ubiquitin-fold protein conjugation > ubiquitin conjugation (ubiquitylation) > ubiquitin-conjugating E2 protein (UBC)
Identifier: 19.2.2.1.3
Parent bin: Protein homeostasis > ubiquitin-proteasome system > ubiquitin-fold protein conjugation > ubiquitin conjugation (ubiquitylation)
